L-cysteine biosynthesis in Amycolatopsis panacis

Class: Amino-acid biosynthesis. Proteins placed by automatic annotation (unreviewed entries).

Sub-pathway: L-cysteine from L-homocysteine and L-serine
Step 1 of 2: cystathionine beta-synthase (EC 4.2.1.22). Genes: D5S19_01320 (A0A419IBM6)
  L-homocysteine + L-serine = L,L-cystathionine + H2O [RHEA:10112]
